Protoporphyrin-IX biosynthesis in Leptotrichia buccalis C-1013-b

Class: Porphyrin-containing compound metabolism. Proteins placed by automatic annotation (unreviewed entries).

Sub-pathway: 5-aminolevulinate from L-glutamyl-tRNA(Glu)
Step 1 of 2: glutamyl-tRNA reductase (EC 1.2.1.70). Genes: hemA (Lebu_0030, C7NCC5)
  (S)-4-amino-5-oxopentanoate + tRNA(Glu) + NADP(+) = L-glutamyl-tRNA(Glu) + NADPH + H(+) [RHEA:12344]
Step 2 of 2: glutamate-1-semialdehyde 2,1-aminomutase (EC 5.4.3.8). Genes: hemL (Lebu_0559, C7N8I8)
  (S)-4-amino-5-oxopentanoate = 5-aminolevulinate [RHEA:14265]

Sub-pathway: coproporphyrinogen-III from 5-aminolevulinate
Step 1 of 4: porphobilinogen synthase (EC 4.2.1.24). Genes: Lebu_1980 (C7NCJ6)
  2 5-aminolevulinate = porphobilinogen + 2 H2O + H(+) [RHEA:24064]
Step 2 of 4: hydroxymethylbilane synthase (EC 2.5.1.61). Genes: hemC (Lebu_0029, C7NCC4)
  4 porphobilinogen + H2O = hydroxymethylbilane + 4 NH4(+) [RHEA:13185]
